XMP biosynthesis via de novo pathway in Halomonas icarae

Class: Purine metabolism. Proteins placed by automatic annotation (unreviewed entries).

Sub-pathway: XMP from IMP
Step 1 of 1: IMP dehydrogenase (EC 1.1.1.205). Genes: guaB (GRB80_12940, A0A7X4W0I8)
  IMP + NAD(+) + H2O = XMP + NADH + H(+) [RHEA:11708]
